External stimuli response > virus
Pisum sativum, MapMan bin assignment (PLAZA 5.0)

Identifier: 26.11
Parent bin: External stimuli response
Child terms with annotated genes: External stimuli response > virus > virus movement (9); External stimuli response > virus > tobamovirus multiplication (10); External stimuli response > virus > virus infection (3)

External stimuli response > virus > virus movement (9):
- Psat2g046360
- Psat3g054640
- Psat3g054680
- Psat3g168000
- Psat5g121040
- Psat6g107400
- Psat6g131440
- Psat6g143880
- Psat7g009120

External stimuli response > virus > tobamovirus multiplication (10):
Psat1g009440 Psat1g181880 Psat2g046720 Psat2g171640 Psat2g174040 Psat4g007240 Psat4g078280 Psat6g095600 Psat7g087360 Psat7g099160

External stimuli response > virus > virus infection (3):
- Psat0s3731g0120
- Psat6g006520
- Psat6g173360
